Globomyces pollinis-pini Arg68 v1.0 (Glopol1)

Carbohydrate-active enzymes of this genome, by CAZy family (JGI protein ids).
Taxonomy ID: 382532
Lineage: cellular organisms; Eukaryota; Opisthokonta; Fungi; Fungi incertae sedis; chytridiomyceta; Chytridiomycota; Chytridiomycotina; Chytridiomycetes; Rhizophydiales; Globomycetaceae; Globomyces
PMID: 36037379
Glycoside Hydrolases (GH) in 132 proteins; GlycosylTransferases (GT) in 101 proteins; Carbohydrate Esterases (CE) in 16 proteins; Auxiliary Activitys (AA) in 7 proteins; Carbohydrate-Binding Modules (CBM) in 29 proteins

GH1 (9): 533003; 625474; 659053; 549885; 618529; 594519; 331001; 524148; 625205
GH5 (14): 612828; 111038; 585496; 535456; 623960; 610561; 605319; 586263; 335707; 651942; 580606; 623961; 537746; 530628
GH6 (2): 587566; 525600
GH7 (1): 514867
GH13 (2): 57360; 509431
GH13+CBM20 (2): 659227; 589517
GH13+GH133 (1): 604108
GH14+CBM20 (1): 577784
GH15 (1): 564722
GH16 (25): 571921; 614928; 588219; 608213; 594598; 616383; 608200; 516380; 613287; 561355; 626108; 617530; 571923; 647944; 657094; 603254; 581206; 563445; 603252; 616969; 512850; 514395; 571924; 643645; 556967
GH17 (1): 514224
GH18 (10): 623489; 603459; 589445; 579701; 662671; 598333; 592118; 600502; 57407; 625133
GH18+GH18+GH18+GH18+GH18 (1): 542895
GH19 (5): 595277; 608156; 600111; 569156; 569157
GH20 (4): 624208; 620542; 605621; 606847
GH26 (8): 621367; 621646; 604037; 122922; 509140; 621647; 528913; 534541
GH31 (2): 569590; 595050
GH32 (2): 610877; 599775
GH35 (1): 612309
GH37 (1): 300007
GH38 (1): 577496
GH45 (2): 639085; 525693
GH46 (4): 582545; 645858; 582546; 636576
GH47 (3): 638119; 571770; 585608
GH63 (2): 614871; 598981
GH71 (1): 618481
GH76 (9): 531175; 544759; 593826; 608640; 562472; 548221; 608773; 577765; 536309
GH85 (1): 573689
GH128 (1): 578427
GHnc (2): 575786; 520250
GT1 (8): 596308; 597898; 605042; 310224; 561495; 564468; 526995; 583038
GT2 (26): 606449; 603755; 587643; 642047; 590066; 563366; 522817; 621138; 574407; 620924; 525023; 532352; 619840; 647201; 614727; 606442; 571430; 596196; 527956; 526342; 624180; 600653; 624019; 330978; 534031; 599619
GT3 (1): 582485
GT4 (4): 617495; 599876; 641143; 625094
GT5 (1): 571187
GT8 (2): 546937; 654805
GT14 (2): 597837; 604159
GT17 (2): 529669; 245661
GT20 (3): 579316; 573657; 542273
GT21 (2): 648651; 608689
GT22 (3): 546549; 590122; 555034
GT24 (1): 538904
GT25 (1): 573844
GT31 (2): 603807; 530248
GT32 (8): 612304; 586558; 611123; 611119; 598837; 533107; 612299; 345619
GT33 (1): 604485
GT35 (1): 622943
GT39 (4): 524162; 601908; 619034; 597338
GT50 (1): 609559
GT57 (2): 592817; 525078
GT58 (1): 538232
GT59 (1): 598197
GT61 (1): 617013
GT62 (2): 651036; 564953
GT66 (1): 607862
GT71 (10): 610119; 567220; 582959; 594557; 583131; 622857; 529073; 582966; 583140; 516938
GT76 (1): 580384
GTnc (9): 623471; 618752; 623412; 659912; 576793; 567224; 613049; 592127; 622752
CE4 (16): 594868; 597605; 532082; 623824; 509743; 562275; 606280; 626232; 597607; 576682; 102057; 528338; 597603; 518636; 576601; 519235
AA1 (1): 612650
AA2 (2): 574391; 609276
AA5 (2): 583387; 616510
CBM1+AA7 (1): 611243
CBM1+GH16 (4): 155332; 610511; 612279; 604083
CBM1+GH3 (1): 623295
CBM1+GH6 (1): 552590
CBM1+GH7 (1): 548986
CBM18 (2): 626740; 97141
CBM18+CBM18 (1): 612176
CBM18+CBM18+CBM18+AA5 (1): 534746
CBM18+CBM18+GH18 (1): 649805
CBM18+GH18 (1): 637537
CBM20 (4): 602455; 564466; 611439; 626822
CBM21 (2): 623769; 599785
CBM21+GH13 (1): 524089
CBM48 (1): 601504
CBM48+CBM48 (1): 163479
CBM48+GH13 (1): 602203
CBM85+GH10 (1): 564027
CBM92+CBM92+CBM92 (1): 251588